# Cell cycle organisation > mitosis and meiosis > meiotic recombination > meiotic crossover > class II interference-insensitive crossover pathway > MUS81-dependent pathway > MUS81-EME1 Holliday junction cleavage heterodimer

Organism: Malus domestica
Source: MapMan bin assignment (PLAZA 5.0)

Cell cycle organisation > mitosis and meiosis > meiotic recombination > meiotic crossover > class II interference-insensitive crossover pathway > MUS81-dependent pathway > MUS81-EME1 Holliday junction cleavage heterodimer > component MUS81 (2):
- MD07G1077800
- MD02G1296200

Cell cycle organisation > mitosis and meiosis > meiotic recombination > meiotic crossover > class II interference-insensitive crossover pathway > MUS81-dependent pathway > MUS81-EME1 Holliday junction cleavage heterodimer > component EME1 (2):
- MD15G1335700
- MD15G1404100

Identifier: 13.3.5.5.2.1.1
Parent bin: Cell cycle organisation > mitosis and meiosis > meiotic recombination > meiotic crossover > class II interference-insensitive crossover pathway > MUS81-dependent pathway
Child terms with annotated genes: Cell cycle organisation > mitosis and meiosis > meiotic recombination > meiotic crossover > class II interference-insensitive crossover pathway > MUS81-dependent pathway > MUS81-EME1 Holliday junction cleavage heterodimer > component MUS81 (2); Cell cycle organisation > mitosis and meiosis > meiotic recombination > meiotic crossover > class II interference-insensitive crossover pathway > MUS81-dependent pathway > MUS81-EME1 Holliday junction cleavage heterodimer > component EME1 (2)
